L-lysine biosynthesis via DAP pathway in Arthrobacter agilis

Class: Amino-acid biosynthesis. Proteins placed by automatic annotation (unreviewed entries).

Sub-pathway: (S)-tetrahydrodipicolinate from L-aspartate
Step 2 of 4: aspartate-semialdehyde dehydrogenase (EC 1.2.1.11). Genes: asd (CVO76_09265, A0A2L0UF02)
  L-aspartate 4-semialdehyde + phosphate + NADP(+) = 4-phospho-L-aspartate + NADPH + H(+) [RHEA:24284]
Step 3 of 4: 4-hydroxy-tetrahydrodipicolinate synthase (EC 4.3.3.7). Genes: dapA (CVO76_04200, A0A2L0UCH2)
  L-aspartate 4-semialdehyde + pyruvate = (2S,4S)-4-hydroxy-2,3,4,5-tetrahydrodipicolinate + H2O + H(+) [RHEA:34171]
Step 4 of 4: 4-hydroxy-tetrahydrodipicolinate reductase (EC 1.17.1.8). Genes: dapB (CVO76_15200, A0A2L0UHY3)
  (S)-2,3,4,5-tetrahydrodipicolinate + NADP(+) + H2O = (2S,4S)-4-hydroxy-2,3,4,5-tetrahydrodipicolinate + NADPH + H(+) [RHEA:35331]
  (S)-2,3,4,5-tetrahydrodipicolinate + NAD(+) + H2O = (2S,4S)-4-hydroxy-2,3,4,5-tetrahydrodipicolinate + NADH + H(+) [RHEA:35323]

Sub-pathway: LL-2,6-diaminopimelate from (S)-tetrahydrodipicolinate (succinylase route)
Step 1 of 3: 2,3,4,5-tetrahydropyridine-2,6-dicarboxylate N-succinyltransferase (EC 2.3.1.117). Genes: dapD (CVO76_08115, A0A2L0UEF4)
  (S)-2,3,4,5-tetrahydrodipicolinate + succinyl-CoA + H2O = (S)-2-succinylamino-6-oxoheptanedioate + CoA [RHEA:17325]

Sub-pathway: DL-2,6-diaminopimelate from LL-2,6-diaminopimelate
Step 1 of 1: diaminopimelate epimerase (EC 5.1.1.7). Genes: dapF (CVO76_04260, A0A2L0UCI4)
  (2S,6S)-2,6-diaminopimelate = meso-2,6-diaminopimelate [RHEA:15393]

Sub-pathway: L-lysine from DL-2,6-diaminopimelate
Step 1 of 1: diaminopimelate decarboxylase (EC 4.1.1.20). Genes: lysA (CVO76_07380, A0A2L0UDZ8)
  meso-2,6-diaminopimelate + H(+) = L-lysine + CO2 [RHEA:15101]
